Organism: Rattus norvegicus (translated from human by orthology)

Regulation collected from pathway and interaction resources:
A0A0G2QBZ5 activates [this gene product] [HINT, HPRD, HuRI, IntAct, SIGNOR, SPIKE, SignaLink3, Wang; PMID 33961781, 15604093, 32296183, 1310351, 1310259, 10721822, 21071413, 23331499]
Rxra activates (majority of sources) or inhibits [this gene product] [HPRD, SIGNOR, SPIKE, SignaLink3, Wang; PMID 15604093, 9083083, 1310351, 15370702, 23331499]
Rara activates [this gene product] [HINT, SPIKE; PMID 25303530, 33961781, 1320193, 16081280]
A6JJR8 activates [this gene product] [NCI-PID, Wang; PMID 10748061, 12032135, 12110588]
Cdk7 activates [this gene product] [PhosphoSite, SIGNOR, Wang, iPTMnet; PMID 28125680, 10748061]
Prkaca activates [this gene product] [NCI-PID, Wang; PMID 7476969, 9351827]
Thra (Thyroid hormone receptor alpha) activates [this gene product] [SIGNOR, SignaLink3; PMID 15650024, 23331499]
A0A8I6A7Z0 activates [this gene product] [SPIKE; PMID 1320193]
[this gene product] activates [this gene product] [SPIKE; PMID 1320193]
Akt1 (RAC-alpha serine/threonine-protein kinase) activates [this gene product] [PhosphoSite, SIGNOR, Wang; PMID 31740618]
Signalling regulators without a cited paper, each acts on [this gene product]: Dmpk [PhosphoPoint]; Gtf2f1 [PhosphoSite, iPTMnet]
Signalling regulators without a cited paper, each activates [this gene product]: Gtf2h1, Gtf2h3, Mapk1, Mnat1 [Wang]; Mapk3 [PhosphoSite, Wang, iPTMnet]
A0A8I6A7Z0 represses transcription of [this gene product] [ExTRI, GEREDB, TFe, DoRothEA confidence A; PMID 11173543, 1649387, 1650576]
Ctnnb1 induces transcription of [this gene product] [TFactS; PMID 10495268]
Foxp3 regulates transcription of [this gene product] [HTRIdb; PMID 20554955]
Jun (Transcription factor Jun) represses transcription of [this gene product] [TRRUST, DoRothEA confidence D; PMID 9377582]
Rara induces transcription of [this gene product] [ExTRI, PAZAR, ReMap, RegNetwork, TFe, TRED, DoRothEA confidence A; PMID 1650576]
Transcription factors without a cited paper, each regulates transcription of [this gene product]: [this gene product] [TFe, DoRothEA confidence A]
Binding partners, no direction known: A0A8I6APA0 [HINT, HPRD, Lit-BM-17, SPIKE; PMID 17363140, 12665583, 15604093, 8754792]; A6IQC2 [HPRD, Lit-BM-17; PMID 15604093, 25036637]; A6JL20 [SPIKE, Wang; PMID 12403842]; Ep300 [SPIKE, Wang; PMID 8779723]; Ncoa3 [HPRD, Wang; PMID 12665583, 15604093, 16456540]; Ncor1 [Lit-BM-17, SPIKE; PMID 10336495, 9531570]; Ncor2 [HPRD, Wang; PMID 12665583, 15604093]; Rxrg [HPRD, HuRI, SPIKE, Wang; PMID 1310259, 15604093, 16189514]

Target: A6KCU0
Identifier: A6KCU0